Organism: Magnetovibrio blakemorei. Proteins placed by automatic annotation (unreviewed entries).

Sub-pathway: sulfite from sulfate
Step 1 of 3: sulfate adenylyltransferase (EC 2.7.7.4). Genes: sat (BEN30_09145, A0A1E5Q8K6)
  sulfate + ATP + H(+) = adenosine 5'-phosphosulfate + diphosphate [RHEA:18133]
Step 2 of 3: adenylyl-sulfate kinase (EC 2.7.1.25). Genes: cysC (BEN30_10680, A0A1E5Q6Z8), BEN30_02475 (A0A1E5QBY3)
  adenosine 5'-phosphosulfate + ATP = 3'-phosphoadenylyl sulfate + ADP + H(+) [RHEA:24152]

Pathway: hydrogen sulfide biosynthesis (sulfur metabolism) in Magnetovibrio blakemorei.
